L-threonine biosynthesis in Ustilago trichophora

Class: Amino-acid biosynthesis. Proteins placed by automatic annotation (unreviewed entries).

Sub-pathway: L-threonine from L-aspartate
Step 3 of 5: homoserine dehydrogenase (EC 1.1.1.3). Genes: UTRI_01891_B (A0A5C3DTW7), UTRI_01891 (A0A5C3DXT0)
  L-homoserine + NADP(+) = L-aspartate 4-semialdehyde + NADPH + H(+) [RHEA:15761]
Step 4 of 5: homoserine kinase (EC 2.7.1.39). Genes: UTRI_05275 (A0A5C3EJG7), UTRI_05275_B (A0A5C3EKC1)
  L-homoserine + ATP = O-phospho-L-homoserine + ADP + H(+) [RHEA:13985]

Not placed at a step:
Other members. Genes: UTRI_05439 (A0A5C3EIU3), UTRI_05439_B (A0A5C3EMJ8)
